Gluconeogenesis in Paracidovorax cattleyae

Class: Carbohydrate biosynthesis. Proteins placed by automatic annotation (unreviewed entries).

Member: phosphoenolpyruvate carboxykinase (GTP) (EC 4.1.1.32). Genes: pckG (SAMN04489708_12619, A0A1H0VGY0)
  oxaloacetate + GTP = phosphoenolpyruvate + GDP + CO2 [RHEA:10388]
Member: pyruvate, water dikinase (EC 2.7.9.2). Genes: SAMN04489708_10119 (A0A1H0JYK3)
  pyruvate + ATP + H2O = phosphoenolpyruvate + AMP + phosphate + 2 H(+) [RHEA:11364]
Member: glucose-6-phosphate isomerase (EC 5.3.1.9). Genes: pgi (SAMN04489708_11245, A0A1H0SEH0)
  alpha-D-glucose 6-phosphate = beta-D-fructose 6-phosphate [RHEA:11816]
Member: triose-phosphate isomerase (EC 5.3.1.1). Genes: tpiA (SAMN04489708_101137, A0A1H0K9N6)
  D-glyceraldehyde 3-phosphate = dihydroxyacetone phosphate [RHEA:18585]
